Organism: Tripterygium wilfordii
Source: MapMan bin assignment (PLAZA 5.0)

Genes assigned to this bin (1):
- TWI15G0866

MapMan bin: Chromatin organisation > nucleosome remodeling > other chromatin remodeling activities > SMARCAL1-like group > chromatin remodeling factor (SMARCAL1)
Identifier: 12.4.8.4.1
Parent bin: Chromatin organisation > nucleosome remodeling > other chromatin remodeling activities > SMARCAL1-like group
